A KEGG organism pathway
Organism: Comamonas kerstersii (Prokaryotes > Bacteria > Betaproteobacteria > Comamonas)
Genes are placed on KEGG's reference pathway by orthology. The organism may not use every step.

[Genes]
* B5M06_10865: serine O-acetyltransferase [K00640; EC 2.3.1.30]

Name of this pathway: Exopolysaccharide biosynthesis - Comamonas kerstersii
KEGG pathway cke00543
Class: Metabolism > Glycan biosynthesis and metabolism
